Pathway: Starch and sucrose metabolism - Aeromonas rivipollensis
KEGG pathway arv00500
Organism: Aeromonas rivipollensis (Prokaryotes > Bacteria > other Gammaproteobacteria > Aeromonas)
Derived from the reference map by orthology, which does not show that the pathway is active here.
Class: Metabolism > Carbohydrate metabolism

Glycogen biosynthesis, glucose-1P => glycogen/starch (module M00854, complete in this genome):
(1) D-Glucose 1-phosphate => UDP-glucose. UTP + D-Glucose 1-phosphate <=> Diphosphate + UDP-glucose (R00289, EC 2.7.7.9). Catalysed by UTP--glucose-1-phosphate uridylyltransferase: galU (C7N77_00095).
(2) UDP-glucose => Amylose. Reaction R00292. No gene is listed for this step.
(3) From the substrate of step 1: D-Glucose 1-phosphate => ADP-glucose. ATP + D-Glucose 1-phosphate <=> Diphosphate + ADP-glucose (R00948, EC 2.7.7.27). Catalysed by glucose-1-phosphate adenylyltransferase: glgC (C7N77_06810), glgC (C7N77_16115), glgC (C7N77_11830).
(4) ADP-glucose => Amylose. ADP-glucose + Amylose <=> ADP + Amylose (R02421, EC 2.4.1.21). Catalysed by starch synthase: C7N77_06805.
(5) Amylose <=> Starch (R02110, EC 2.4.1.18). Catalysed by 1,4-alpha-glucan branching enzyme: C7N77_00470.

Glycogen degradation, glycogen => glucose-6P (module M00855, partly present):
(1) Starch => D-Glucose 1-phosphate. Starch + Orthophosphate <=> Amylose + D-Glucose 1-phosphate (R02111, EC 2.4.1.1). Catalysed by glycogen phosphorylase: C7N77_13405; 4-alpha-glucanotransferase: C7N77_00475.
(2) D-Glucose 1-phosphate <=> D-Glucose 6-phosphate (R08639, EC 5.4.2.2). Catalysed by phosphoglucomutase: C7N77_18145.

Further reactions:
  Starch => Maltodextrin. Starch + n H2O <=> (n+1) Maltodextrin (R11261, EC 3.2.1.68). Catalysed by isoamylase: glgX (C7N77_00465).
  D-Glucose => D-Glucose 6-phosphate. ATP + D-Glucose <=> ADP + D-Glucose 6-phosphate (R00299, EC 2.7.1.2). Catalysed by glucokinase: C7N77_10980.
  D-Glucose 6-phosphate <=> D-Fructose 6-phosphate (R00771, EC 5.3.1.9). Catalysed by glucose-6-phosphate isomerase: C7N77_04740.
  alpha,alpha'-Trehalose 6-phosphate => D-Glucose + D-Glucose 6-phosphate. H2O + alpha,alpha'-Trehalose 6-phosphate <=> D-Glucose + D-Glucose 6-phosphate (R00837, EC 3.2.1.93). Catalysed by trehalose-6-phosphate hydrolase: treC (C7N77_06585).
  alpha,alpha-Trehalose => alpha,alpha'-Trehalose 6-phosphate. alpha,alpha-Trehalose + Protein N(pi)-phospho-L-histidine <=> alpha,alpha'-Trehalose 6-phosphate + Protein histidine (R02780, EC 2.7.1.201). Catalysed by sugar PTS system EIIA component: C7N77_10120; trehalose PTS system EIIBC or EIIBCA component: C7N77_06590.
  Cellobiose => D-Glucose. Cellobiose + H2O <=> 2 D-Glucose (R00306, EC 3.2.1.21). Catalysed by beta-glucosidase: C7N77_14950.
  Cellobiose => 6-Phospho-beta-D-glucosyl-(1,4)-D-glucose. Protein N(pi)-phospho-L-histidine + Cellobiose <=> Protein histidine + 6-Phospho-beta-D-glucosyl-(1,4)-D-glucose (R11172, EC 2.7.1.205). Catalysed by cellobiose PTS system EIIA component: C7N77_06625, C7N77_07025; cellobiose PTS system EIIB component: C7N77_06610, C7N77_07010; cellobiose PTS system EIIC component: C7N77_06605, C7N77_06615, C7N77_07015.
  6-Phospho-beta-D-glucosyl-(1,4)-D-glucose => D-Glucose 6-phosphate + D-Glucose. 6-Phospho-beta-D-glucosyl-(1,4)-D-glucose + H2O <=> D-Glucose + D-Glucose 6-phosphate (R00839, EC 3.2.1.86). Catalysed by 6-phospho-beta-glucosidase: C7N77_07035; 6-phospho-beta-glucosidase: C7N77_15540, C7N77_06620, C7N77_07020.
  Cellodextrin => Cellobiose + D-Glucose. Cellodextrin + (n-2) H2O <=> (n-2) D-Glucose + Cellobiose (R02887, EC 3.2.1.21). Catalysed by beta-glucosidase: C7N77_14950.
  Starch <=> Dextrin + Maltose (R02112, EC 3.2.1.1). Catalysed by alpha-amylase: C7N77_07575, C7N77_09425.
  Maltose => D-Glucose. Maltose + H2O <=> 2 D-Glucose (R00028, EC 3.2.1.20). Catalysed by alpha-glucosidase: C7N77_05005.
  Maltose => Maltose 6'-phosphate. Protein N(pi)-phospho-L-histidine + Maltose <=> Protein histidine + Maltose 6'-phosphate (R04111, EC 2.7.1.208). Catalysed by alpha-glucoside PTS system EIICB component: C7N77_15830; sugar PTS system EIIA component: C7N77_10120.
  Maltose => D-Glucose + Amylose. Amylose + n D-Glucose <=> n Maltose (R05196, EC 2.4.1.25). Catalysed by 4-alpha-glucanotransferase: C7N77_00475.
  Maltodextrin => Maltose. Maltodextrin + H2O <=> Maltose (R11262, EC 3.2.1.1). Catalysed by alpha-amylase: C7N77_07575, C7N77_09425.
  Sucrose => D-Glucose + D-Fructose. Sucrose + H2O <=> D-Fructose + D-Glucose (R00801, EC 3.2.1.20, 3.2.1.26). Catalysed by alpha-glucosidase: C7N77_05005; beta-fructofuranosidase: C7N77_10590.
  D-Fructose => D-Fructose 6-phosphate. ATP + D-Fructose <=> ADP + D-Fructose 6-phosphate (R00760, EC 2.7.1.4). Catalysed by fructokinase: C7N77_06630, C7N77_10580, C7N77_07330.
  Sucrose => Sucrose 6-phosphate. Sucrose + Protein N(pi)-phospho-L-histidine <=> Sucrose 6-phosphate + Protein histidine (R00811, EC 2.7.1.211). Catalysed by sucrose PTS system EIIBCA or EIIBC component: C7N77_10585.
  Sucrose 6-phosphate => D-Fructose + D-Glucose 6-phosphate. Sucrose 6-phosphate + H2O <=> D-Fructose + D-Glucose 6-phosphate (R03921, EC 3.2.1.26). Catalysed by beta-fructofuranosidase: C7N77_10590.
  UDP-glucose => Cellulose. UDP-glucose + Cellulose <=> UDP + Cellulose (R02889, EC 2.4.1.12). Catalysed by cellulose synthase (UDP-forming): bcsA (C7N77_00750).
  beta-D-Glucoside => D-Glucose. beta-D-Glucoside + H2O <=> D-Glucose + ROH (R03527, EC 3.2.1.21). Catalysed by beta-glucosidase: C7N77_14950.

Modules complete in this genome:
  Glycogen biosynthesis, glucose-1P => glycogen/starch (M00854)
